Organism: Methylomonas denitrificans. Proteins placed by automatic annotation (unreviewed entries).

Sub-pathway: 5-phospho-alpha-D-ribose 1-diphosphate from D-ribose 5-phosphate (route I)
Step 1 of 1: ribose-phosphate diphosphokinase (EC 2.7.6.1). Genes: prs (JT25_014625, A0A126T6K1)
  D-ribose 5-phosphate + ATP = 5-phospho-alpha-D-ribose 1-diphosphate + AMP + H(+) [RHEA:15609]

Pathway: 5-phospho-alpha-D-ribose 1-diphosphate biosynthesis (metabolic intermediate biosynthesis) in Methylomonas denitrificans.
